Tyrosine metabolism - Caproiciproducens sp. NJN-50
KEGG pathway capr00350
Organism: Caproiciproducens sp. NJN-50 (Prokaryotes > Bacteria > Clostridia > Caproiciproducens)
The steps and any description are KEGG's general ones. This genome's genes are matched to them by orthology.
Only part of this genome's gene assignments is listed here.
Class: Metabolism > Amino acid metabolism

Reactions:
  L-Tyrosine <=> 3-(4-Hydroxyphenyl)pyruvate. L-Tyrosine + 2-Oxoglutarate <=> 3-(4-Hydroxyphenyl)pyruvate + L-Glutamate (R00734, EC 2.6.1.9). Catalysed by histidinol-phosphate aminotransferase: hisC (EQM14_08115).
